A KEGG organism pathway
Organism: Polaribacter sejongensis (Prokaryotes > Bacteria > Bacteroidota > Polaribacter)
Derived from the reference map by orthology, which does not show that the pathway is active here.

[Reaction sequence 1]
(1) Propanoyl-CoA => (S)-Methylmalonyl-CoA. ATP + Propanoyl-CoA + HCO3- <=> ADP + Orthophosphate + (S)-Methylmalonyl-CoA (R01859, EC 6.4.1.3). Catalysed by propionyl-CoA carboxylase beta subunit: NQP51_18175.
(2) (S)-Methylmalonyl-CoA <=> (R)-Methylmalonyl-CoA. (R)-Methylmalonyl-CoA <=> (S)-Methylmalonyl-CoA (R02765, EC 5.1.99.1). Catalysed by methylmalonyl-CoA/ethylmalonyl-CoA epimerase: mce (NQP51_13440), mce (NQP51_01855).
(3) (R)-Methylmalonyl-CoA <=> Succinyl-CoA (R00833, EC 5.4.99.2). Catalysed by methylmalonyl-CoA mutase: NQP51_08065, scpA (NQP51_08075), scpA (NQP51_01890).

[Further reactions]
* (Z)-But-2-ene-1,2,3-tricarboxylate <=> (2S,3R)-3-Hydroxybutane-1,2,3-tricarboxylate. (2S,3R)-3-Hydroxybutane-1,2,3-tricarboxylate <=> (Z)-But-2-ene-1,2,3-tricarboxylate + H2O (R04425, EC 4.2.1.99). Catalysed by aconitate hydratase 2 / 2-methylisocitrate dehydratase: NQP51_02960.
* Propanoyl-CoA <=> Propionyladenylate. Propionyladenylate + CoA <=> AMP + Propanoyl-CoA (R00926, EC 6.2.1.1, 6.2.1.17). Catalysed by acetyl-CoA synthetase: acs (NQP51_18135); propionyl-CoA synthetase: NQP51_18130.
* Propionyladenylate <=> Propanoate. ATP + Propanoate <=> Diphosphate + Propionyladenylate (R01354, EC 6.2.1.1, 6.2.1.17). Catalysed by acetyl-CoA synthetase: acs; propionyl-CoA synthetase: NQP51_18130.
* Propanoyl phosphate <=> Propanoyl-CoA. Propanoyl-CoA + Orthophosphate <=> Propanoyl phosphate + CoA (R00921, EC 2.3.1.8). Catalysed by phosphate acetyltransferase: pta (NQP51_00175).
* Thiamin diphosphate + 2-Oxobutanoate => 2-(alpha-Hydroxypropyl)thiamine diphosphate. 2-Oxobutanoate + Thiamin diphosphate <=> 2-(alpha-Hydroxypropyl)thiamine diphosphate + CO2 (R10996, EC 1.2.4.4). Catalysed by 2-oxoisovalerate dehydrogenase E1 component: NQP51_02390.
* 2-(alpha-Hydroxypropyl)thiamine diphosphate + Enzyme N6-(lipoyl)lysine <=> Enzyme N6-(S-propyldihydrolipoyl)lysine + Thiamin diphosphate (R10997, EC 1.2.4.4). Catalysed by 2-oxoisovalerate dehydrogenase E1 component: NQP51_02390.
* Enzyme N6-(dihydrolipoyl)lysine => Enzyme N6-(lipoyl)lysine. Enzyme N6-(dihydrolipoyl)lysine + NAD+ <=> Enzyme N6-(lipoyl)lysine + NADH + H+ (R07618, EC 1.8.1.4). Catalysed by dihydrolipoyl dehydrogenase: lpdA (NQP51_06490), lpdA (NQP51_10390).
* Propanoate <=> Propanoyl phosphate. ATP + Propanoate <=> ADP + Propanoyl phosphate (R01353, EC 2.7.2.1). Catalysed by acetate kinase: NQP51_00170.
* Propenoyl-CoA => Propanoyl-CoA. Propanoyl-CoA + NADP+ <=> Propenoyl-CoA + NADPH + H+ (R00919, EC 1.3.1.-). Catalysed by acrylyl-CoA reductase (NADPH): NQP51_17730.
* Acetyl-CoA => Malonyl-CoA. ATP + Acetyl-CoA + HCO3- <=> ADP + Orthophosphate + Malonyl-CoA (R00742, EC 6.4.1.2). Catalysed by acetyl-CoA carboxylase, biotin carboxylase subunit: accC (NQP51_15000); acetyl-CoA carboxylase carboxyl transferase subunit alpha: NQP51_06765; acetyl-CoA carboxylase carboxyl transferase subunit beta: accD (NQP51_09270); acetyl-CoA carboxylase biotin carboxyl carrier protein: accB (NQP51_14995).
* Succinate <=> Succinyl-CoA. ATP + Succinate + CoA <=> ADP + Orthophosphate + Succinyl-CoA (R00405, EC 6.2.1.5). Catalysed by succinyl-CoA synthetase alpha subunit: sucD (NQP51_01780); succinyl-CoA synthetase beta subunit: sucC (NQP51_17665).
* Glycerone phosphate => Methylglyoxal. Glycerone phosphate <=> Methylglyoxal + Orthophosphate (R01016, EC 4.2.3.3). Catalysed by methylglyoxal synthase: NQP51_05510.
* Methylglyoxal => Hydroxyacetone. Methylglyoxal + NADPH + H+ <=> Hydroxyacetone + NADP+ (R02528, EC 1.1.1.-). Catalysed by NADP-dependent alcohol dehydrogenase: NQP51_02830.

[Compounds on the reference map, across all species]
Acetyl-CoA; Succinate; Thiamin diphosphate; Malonyl-CoA; Succinyl-CoA; beta-Alanine; Propanoyl-CoA; 2-Oxobutanoate; Glycerone phosphate; Propanoate; (S)-Lactate; 3-Oxopropanoate; (S)-Lactaldehyde; Propanal; Acrylic acid; Methylglyoxal; Propane-1,2-diol; (S)-Methylmalonyl-CoA; Propynoate; Lactoyl-CoA; Propenoyl-CoA; 3-Hydroxypropanoate; (R)-Methylmalonyl-CoA; Methylmalonate; 2-Methylcitrate; beta-Alanyl-CoA; Propanoyl phosphate; (Z)-But-2-ene-1,2,3-tricarboxylate; (2S,3R)-3-Hydroxybutane-1,2,3-tricarboxylate; Hydroxyacetone; 3-Hydroxypropionyl-CoA; Propane-1-ol; Propionyladenylate; 2-Hydroxybutanoic acid; 3-Oxopropionyl-CoA; (S)-Methylmalonate semialdehyde; Enzyme N6-(lipoyl)lysine; Enzyme N6-(dihydrolipoyl)lysine; 2-(alpha-Hydroxypropyl)thiamine diphosphate; Enzyme N6-(S-propyldihydrolipoyl)lysine; 2-Methyl-trans-aconitate

Name of this pathway: Propanoate metabolism - Polaribacter sejongensis
KEGG pathway pun00640
Class: Metabolism > Carbohydrate metabolism

[Related pathways]
* Glycolysis / Gluconeogenesis; Citrate cycle (TCA cycle); Glycine, serine and threonine metabolism; Cysteine and methionine metabolism; Valine, leucine and isoleucine degradation; beta-Alanine metabolism; Pyruvate metabolism; C5-Branched dibasic acid metabolism; Pantothenate and CoA biosynthesis
